EMBL GEMs Xanthomonas maliensis M97: Central Metabolism
Organism: Xanthomonas maliensis M97
3 reactions and 5 genes.
The model file names no subsystems; reactions are grouped by the subsystem or pathway that their identifiers have in BiGG, VMH, KEGG or MetaCyc, so a group may be only a fragment of its pathway.

1. Glycerol-3-phosphate dehydrogenase (FAD) (G3PD), EC 1.1.99.5
   FAD + Glycerol 3-phosphate => Dihydroxyacetone phosphate + FADH2  (cytosol)
   Genes: WP_022971370.1

2. Inositol 2-dehydrogenase (INS2D), EC 1.1.1.18
   Myo-Inositol + NAD+ => H+ + NADH + 2-Inosose  (cytosol)
   Genes: WP_022973043.1

3. 3-oxoacid CoA-transferase (Succinyl-CoA: acetoacetate) (OCOAT1), EC 2.8.3.5
   Acetoacetate + Succinyl-CoA => Acetoacetyl-CoA + Succinate  (cytosol)
   Genes: WP_022970863.1 or WP_022974473.1 or (WP_022974473.1 and WP_022974474.1)